Protoheme biosynthesis in Nesterenkonia salmonea

Class: Porphyrin-containing compound metabolism. Proteins placed by automatic annotation (unreviewed entries).

Member: coproporphyrinogen III oxidase (coproporphyrin-forming) (EC 1.3.3.15). Genes: hemG (FEF26_12045, A0A5R9B9V3)
  coproporphyrinogen III + 3 O2 = coproporphyrin III + 3 H2O2 [RHEA:43436]
Member: coproporphyrin ferrochelatase (EC 4.99.1.9). Genes: cpfC (FEF26_05555, A0A5R9BDD4)
  Fe-coproporphyrin III + 2 H(+) = coproporphyrin III + Fe(2+) [RHEA:49572]
